A KEGG organism pathway
Organism: Microcystis sp. MC19 (Prokaryotes > Bacteria > Cyanobacteriota > Microcystis)
Genes are placed on KEGG's reference pathway by orthology. The organism may not use every step.
Only part of this genome's gene assignments is listed here.

## Genes
* B5D77_18875: 50S ribosomal protein L15 [K02876]
* B5D77_18865: 50S ribosomal protein L18 [K02881]
* B5D77_05935: 50S ribosomal protein L25/general stress protein Ctc [K02897]
* B5D77_24560: 50S ribosomal protein L32 [K02911]
* B5D77_06565: 50S ribosomal protein L36 [K02919]
* B5D77_18850: 50S ribosomal protein L5 [K02931]
* B5D77_06575: 30S ribosomal protein S11 [K02948]
* B5D77_06570: 30S ribosomal protein S13 [K02952]

This pathway is Ribosome - Microcystis sp. MC19.
KEGG pathway miq03010
Class: Genetic Information Processing > Translation
